Tyrosine, Tryptophan, and Phenylalanine Metabolism in Legionella norrlandica LEGN
Subsystem of EMBL GEMs Legionella norrlandica LEGN, a genome-scale metabolic model of Legionella norrlandica LEGN. It holds 16 reactions and 11 genes.
The model file names no subsystems; reactions are grouped by the subsystem or pathway that their identifiers have in BiGG, VMH, KEGG or MetaCyc, so a group may be only a fragment of its pathway.

1. Anthranilate phosphoribosyltransferase (ANPRT), EC 2.4.2.18
   Anthranilate + 5-Phospho-alpha-D-ribose 1-diphosphate => Diphosphate + N-(5-Phospho-D-ribosyl)anthranilate  (cytosol)
   Genes: WP_035890894.1

2. Phosphoribosylanthranilate isomerase (irreversible) (PRAIi), EC 5.3.1.24
   N-(5-Phospho-D-ribosyl)anthranilate => 1-(2-Carboxyphenylamino)-1-deoxy-D-ribulose 5-phosphate  (cytosol)
   Genes: WP_035891501.1

3. Indole-3-glycerol-phosphate synthase (IGPS), EC 4.1.1.48
   1-(2-Carboxyphenylamino)-1-deoxy-D-ribulose 5-phosphate + H+ => C'-(3-Indolyl)-glycerol 3-phosphate + CO2 + H2O  (cytosol)
   Genes: WP_035890895.1

4. Tryptophan synthase (indoleglycerol phosphate) (TRPS3), EC 4.2.1.20
   C'-(3-Indolyl)-glycerol 3-phosphate => Glyceraldehyde 3-phosphate + Indole  (cytosol)
   Genes: WP_035891491.1

5. 3-deoxy-D-arabino-heptulosonate 7-phosphate synthetase (DDPA), EC 2.5.1.54
   D-Erythrose 4-phosphate + H2O + Phosphoenolpyruvate => 2-Dehydro-3-deoxy-D-arabino-heptonate 7-phosphate + Phosphate  (cytosol)

6. 3-dehydroquinate synthase (DHQS), EC 4.2.3.4
   2-Dehydro-3-deoxy-D-arabino-heptonate 7-phosphate => 3-Dehydroquinate + Phosphate  (cytosol)
   Genes: WP_035887115.1

7. 3-dehydroquinate dehydratase, irreversible (DHQTi), EC 4.2.1.10
   3-Dehydroquinate => 3-Dehydroshikimate + H2O  (cytosol)
   Genes: WP_035890764.1

8. Shikimate dehydrogenase (SHK3Dr), EC 1.1.1.282
   3-Dehydroshikimate + H+ + NADPH <=> NADP+ + Shikimate  (cytosol)
   Genes: WP_035886602.1

9. Shikimate kinase (SHKK), EC 2.7.1.71
   ATP + Shikimate => ADP + H+ + Shikimate 5-phosphate  (cytosol)
   Genes: WP_035887114.1

10. 3-phosphoshikimate 1-carboxyvinyltransferase (PSCVT), EC 2.5.1.19
   Phosphoenolpyruvate + Shikimate 5-phosphate <=> 5-O-(1-Carboxyvinyl)-3-phosphoshikimate + Phosphate  (cytosol)
   Genes: WP_035886339.1

11. Chorismate synthase (CHORS), EC 4.2.3.5
   5-O-(1-Carboxyvinyl)-3-phosphoshikimate => Chorismate + Phosphate  (cytosol)

12. Chorismate mutase (CHORM), EC 5.4.99.5
   Chorismate => Prephenate  (cytosol)
   Genes: WP_052117565.1

13. Prephenate dehydrogenase (PPND), EC 1.3.1.12
   NAD+ + Prephenate => 3-(4-Hydroxyphenyl)pyruvate + CO2 + NADH  (cytosol)
   Genes: WP_035886339.1

14. Tyrosine transaminase (TYRTA), EC 2.6.1.1, 2.6.1.5, 2.6.1.57
   2-Oxoglutarate + L-Tyrosine <=> 3-(4-Hydroxyphenyl)pyruvate + L-Glutamate  (cytosol)
   Genes: WP_035891125.1

15. Phenylalanine transaminase (PHETA1), EC 2.6.1.9
   2-Oxoglutarate + L-Phenylalanine <=> L-Glutamate + Phenylpyruvate  (cytosol)
   Genes: WP_035891125.1

16. Prephenate dehydratase (PPNDH), EC 4.2.1.91
   H+ + Prephenate => CO2 + H2O + Phenylpyruvate  (cytosol)
   Genes: WP_052117565.1